Vesicle trafficking > multi-pathway trafficking regulation > target membrane fusion > SNARE membrane fusion complexes > non-SNARE-type phytolongin
Arabidopsis thaliana, MapMan bin assignment (MapMan store resource 532)

Identifier: 22.5.3.1.6
Parent bin: Vesicle trafficking > multi-pathway trafficking regulation > target membrane fusion > SNARE membrane fusion complexes

Genes assigned to this bin (4):
AT1G33475, AT4G10170, AT4G27840, AT5G52990
